Organism: Maribacter ulvicola. Proteins placed by automatic annotation (unreviewed entries).

Sub-pathway: L-glutamate from L-proline
Step 2 of 2: L-glutamate gamma-semialdehyde dehydrogenase (EC 1.2.1.88). Genes: SAMN05421797_11242 (A0A1N7AJ50)
  L-glutamate 5-semialdehyde + NAD(+) + H2O = L-glutamate + NADH + 2 H(+) [RHEA:30235]

Pathway: L-proline degradation into L-glutamate (amino-acid degradation) in Maribacter ulvicola.
